Glycolysis / Gluconeogenesis - Frischella perrara
KEGG pathway fpp00010
Organism: Frischella perrara (Prokaryotes > Bacteria > other Gammaproteobacteria > Frischella)
Genes are placed on KEGG's reference pathway by orthology. The organism may not use every step.
Class: Metabolism > Carbohydrate metabolism

## Glycolysis, core module involving three-carbon compounds (module M00002, complete in this genome)
1. Glycerone phosphate <=> D-Glyceraldehyde 3-phosphate. D-Glyceraldehyde 3-phosphate <=> Glycerone phosphate (R01015, EC 5.3.1.1). Catalysed by triosephosphate isomerase (TIM): FPB0191_00751.
2. D-Glyceraldehyde 3-phosphate <=> 3-Phospho-D-glyceroyl phosphate. D-Glyceraldehyde 3-phosphate + Orthophosphate + NAD+ <=> 3-Phospho-D-glyceroyl phosphate + NADH + H+ (R01061, EC 1.2.1.12). Catalysed by glyceraldehyde 3-phosphate dehydrogenase (phosphorylating): FPB0191_00836.
3. 3-Phospho-D-glyceroyl phosphate <=> 3-Phospho-D-glycerate. ATP + 3-Phospho-D-glycerate <=> ADP + 3-Phospho-D-glyceroyl phosphate (R01512, EC 2.7.2.3). Catalysed by phosphoglycerate kinase: FPB0191_02250.
4. 3-Phospho-D-glycerate <=> 2-Phospho-D-glycerate. 2-Phospho-D-glycerate <=> 3-Phospho-D-glycerate (R01518, EC 5.4.2.11, 5.4.2.12). Catalysed by 2,3-bisphosphoglycerate-dependent phosphoglycerate mutase: FPB0191_00868; 2,3-bisphosphoglycerate-independent phosphoglycerate mutase: FPB0191_00191.
5. 2-Phospho-D-glycerate <=> Phosphoenolpyruvate. 2-Phospho-D-glycerate <=> Phosphoenolpyruvate + H2O (R00658, EC 4.2.1.11). Catalysed by enolase 1/2/3: FPB0191_00506.
6. Phosphoenolpyruvate => Pyruvate. ATP + Pyruvate <=> ADP + Phosphoenolpyruvate (R00200, EC 2.7.1.40). Catalysed by pyruvate kinase: FPB0191_01187.

## Pyruvate oxidation, pyruvate => acetyl-CoA (module M00307, complete in this genome)
1. Pyruvate + Thiamin diphosphate => 2-(alpha-Hydroxyethyl)thiamine diphosphate. Pyruvate + Thiamin diphosphate <=> 2-(alpha-Hydroxyethyl)thiamine diphosphate + CO2 (R00014, EC 1.2.4.1). Catalysed by pyruvate dehydrogenase E1 component: FPB0191_01577.
2. 2-(alpha-Hydroxyethyl)thiamine diphosphate + Enzyme N6-(lipoyl)lysine <=> [Dihydrolipoyllysine-residue acetyltransferase] S-acetyldihydrolipoyllysine + Thiamin diphosphate (R03270, EC 1.2.4.1). Catalysed by pyruvate dehydrogenase E1 component: FPB0191_01577.
3. [Dihydrolipoyllysine-residue acetyltransferase] S-acetyldihydrolipoyllysine <=> Acetyl-CoA + Enzyme N6-(dihydrolipoyl)lysine. Acetyl-CoA + Enzyme N6-(dihydrolipoyl)lysine <=> CoA + [Dihydrolipoyllysine-residue acetyltransferase] S-acetyldihydrolipoyllysine (R02569, EC 2.3.1.12). Catalysed by pyruvate dehydrogenase E2 component (dihydrolipoyllysine-residue acetyltransferase): FPB0191_01576.
  Alternative to steps 1-3: Pyruvate => Acetyl-CoA. Pyruvate + CoA + NAD+ <=> Acetyl-CoA + CO2 + NADH + H+ (R00209, EC 1.2.1.104). Catalysed by pyruvate dehydrogenase E1 component: FPB0191_01577; dihydrolipoyl dehydrogenase: FPB0191_01575; pyruvate dehydrogenase E2 component (dihydrolipoyllysine-residue acetyltransferase): FPB0191_01576. Alternatively: 2 Reduced ferredoxin + Acetyl-CoA + CO2 + 2 H+ <=> 2 Oxidized ferredoxin + Pyruvate + CoA (R01196, EC 1.2.7.1). Catalysed by pyruvate-ferredoxin/flavodoxin oxidoreductase: FPB0191_01375. Alternatively: Pyruvate + CoA + Oxidized flavodoxin <=> Acetyl-CoA + CO2 + Reduced flavodoxin (R10866, EC 1.2.8.1). Catalysed by pyruvate-ferredoxin/flavodoxin oxidoreductase: FPB0191_01375.
4. Enzyme N6-(dihydrolipoyl)lysine <=> Enzyme N6-(lipoyl)lysine. Enzyme N6-(dihydrolipoyl)lysine + NAD+ <=> Enzyme N6-(lipoyl)lysine + NADH + H+ (R07618, EC 1.8.1.4). Catalysed by dihydrolipoyl dehydrogenase: FPB0191_01575.

## Glycolysis (Embden-Meyerhof pathway), glucose => pyruvate (module M00001, partly present)
1. alpha-D-Glucose => alpha-D-Glucose 6-phosphate. Reaction R01786 or R02189 or R09085. No gene is listed for this step.
2. alpha-D-Glucose 6-phosphate <=> D-Fructose 6-phosphate (R13199, EC 5.3.1.9). Catalysed by glucose-6-phosphate isomerase: FPB0191_00087.
3. D-Fructose 6-phosphate => D-Fructose 1,6-bisphosphate. ATP + D-Fructose 6-phosphate <=> ADP + D-Fructose 1,6-bisphosphate (R00756, EC 2.7.1.11). Catalysed by 6-phosphofructokinase 1: FPB0191_00058.
4. D-Fructose 1,6-bisphosphate <=> Glycerone phosphate + D-Glyceraldehyde 3-phosphate (R01068, EC 4.1.2.13). Catalysed by fructose-bisphosphate aldolase, class II: FPB0191_02249.
5. Glycerone phosphate <=> D-Glyceraldehyde 3-phosphate. Reaction R01015 (FPB0191_00751), as in step 1 of module M00002.
6. D-Glyceraldehyde 3-phosphate <=> 3-Phospho-D-glyceroyl phosphate. Reaction R01061 (FPB0191_00836), as in step 2 of module M00002.
7. 3-Phospho-D-glyceroyl phosphate <=> 3-Phospho-D-glycerate. Reaction R01512 (FPB0191_02250), as in step 3 of module M00002.
8. 3-Phospho-D-glycerate <=> 2-Phospho-D-glycerate. Reaction R01518 (FPB0191_00868, FPB0191_00191), as in step 4 of module M00002.
9. 2-Phospho-D-glycerate <=> Phosphoenolpyruvate. Reaction R00658 (FPB0191_00506), as in step 5 of module M00002.
10. Phosphoenolpyruvate => Pyruvate. Reaction R00200 (FPB0191_01187), as in step 6 of module M00002.

## Further reactions
  alpha-D-Glucose 6-phosphate <=> beta-D-Glucose 6-phosphate (R02739, EC 5.1.3.15, 5.3.1.9). Catalysed by glucose-6-phosphate 1-epimerase: FPB0191_01669; glucose-6-phosphate isomerase: FPB0191_00087.
  alpha-D-Glucose 6-phosphate <=> beta-D-Fructose 6-phosphate (R02740, EC 5.3.1.9). Catalysed by glucose-6-phosphate isomerase: FPB0191_00087.
  2,3-Bisphospho-D-glycerate => 2-Phospho-D-glycerate. 2,3-Bisphospho-D-glycerate + H2O <=> 2-Phospho-D-glycerate + Orthophosphate (R09532, EC 3.1.3.80). Catalysed by multiple inositol-polyphosphate phosphatase / 2,3-bisphosphoglycerate 3-phosphatase: FPB0191_00112.
  (S)-Lactate <=> Pyruvate. (S)-Lactate + NAD+ <=> Pyruvate + NADH + H+ (R00703, EC 1.1.1.27). Catalysed by L-lactate dehydrogenase: FPB0191_00847.
  Ethanol <=> Acetaldehyde. Ethanol + NADP+ <=> Acetaldehyde + NADPH + H+ (R00746, EC 1.1.1.2). Catalysed by alcohol dehydrogenase (NADP+): FPB0191_00992.
  Ethanol <=> Acetaldehyde. Ethanol + NAD+ <=> Acetaldehyde + NADH + H+ (R00754, EC 1.1.1.1). Catalysed by acetaldehyde dehydrogenase / alcohol dehydrogenase: FPB0191_02048.
  D-Glucose 1-phosphate => alpha-D-Glucose. D-Glucose 1-phosphate + H2O <=> alpha-D-Glucose + Orthophosphate (R00947, EC 3.1.3.10). Catalysed by glucose-1-phosphatase: FPB0191_00459, FPB0191_01318.
  D-Glucose 1-phosphate <=> alpha-D-Glucose 6-phosphate (R00959, EC 5.4.2.2). Catalysed by phosphoglucomutase: FPB0191_00422.
  D-Glucose => alpha-D-Glucose 6-phosphate. Protein N(pi)-phospho-L-histidine + D-Glucose <=> Protein histidine + alpha-D-Glucose 6-phosphate (R02738, EC 2.7.1.199). Catalysed by sugar PTS system EIIA component: FPB0191_00086, FPB0191_01574.
  Salicin => Salicin 6-phosphate. Protein N(pi)-phospho-L-histidine + Salicin <=> Protein histidine + Salicin 6-phosphate (R04394, EC 2.7.1.-). Catalysed by sugar PTS system EIIA component: FPB0191_00086, FPB0191_01574.
  Salicin 6-phosphate => beta-D-Glucose 6-phosphate. Salicin 6-phosphate + H2O <=> Salicyl alcohol + beta-D-Glucose 6-phosphate (R05134, EC 3.2.1.86). Catalysed by 6-phospho-beta-glucosidase: FPB0191_00542, FPB0191_01805, FPB0191_01283.
  Arbutin => Arbutin 6-phosphate. Protein N(pi)-phospho-L-histidine + Arbutin <=> Protein histidine + Arbutin 6-phosphate (R05132, EC 2.7.1.-). Catalysed by sugar PTS system EIIA component: FPB0191_00086, FPB0191_01574.
  Arbutin 6-phosphate => beta-D-Glucose 6-phosphate. Arbutin 6-phosphate + H2O <=> Hydroquinone + beta-D-Glucose 6-phosphate (R05133, EC 3.2.1.86). Catalysed by 6-phospho-beta-glucosidase: FPB0191_00542, FPB0191_01805, FPB0191_01283.

## Modules complete in this genome
  Glycolysis, core module involving three-carbon compounds (M00002)
  Pyruvate oxidation, pyruvate => acetyl-CoA (M00307)
